Peptidoglycan biosynthesis in unclassified Roseburia (metagenomic species pangenome msp_1711)
Subsystem of Gut microbiome atlas model msp_1711, a genome-scale metabolic model of unclassified Roseburia (metagenomic species pangenome msp_1711). It holds 10 reactions.
The model file names no subsystems; reactions are grouped by the subsystem or pathway that their identifiers have in BiGG, VMH, KEGG or MetaCyc, so a group may be only a fragment of its pathway.

1. UDP-N-acetylmuramoyl-L-alanyl-D-glutamate:L-lysine ligase, EC 6.3.2.7
   ATP + L-Lysine + UDP-N-acetylmuramoyl-L-alanyl-D-glutamate -> ADP + Phosphate + H+ + UDP-N-acetylmuramoyl-L-alanyl-D-glutamyl-L-lysine  (cytosol)

2. UDP-N-acetylmuramoyl-L-alanyl-D-glutamyl-L-lysine:alanyl-D-alanine, EC 6.3.2.10
   ATP + Ala-Ala + UDP-N-acetylmuramoyl-L-alanyl-D-glutamyl-L-lysine -> ADP + Phosphate + H+ + UDP-N-acetylmuramoyl-L-alanyl-D-glutamyl-L-lysyl-D-alanyl-D-alanine  (cytosol)

3. UDP-N-acetylmuramoyl-L-alanyl-D-glutamate:L-lysine ligase, EC 6.3.2.7
   ATP + L-Lysine + UDP-N-acetylmuramoyl-L-alanyl-D-glutamate -> ADP + Phosphate + H+ + UDP-N-acetylmuramoyl-L-alanyl-gamma-D-glutamyl-L-lysine  (cytosol)

4. UDP-N-acetylmuramoyl-L-alanyl-D-glutamyl-L-lysine:alanyl-D-alanine, EC 6.3.2.10
   ATP + Ala-Ala + UDP-N-acetylmuramoyl-L-alanyl-gamma-D-glutamyl-L-lysine -> ADP + Phosphate + H+ + UDPMurAc(oyl-L-Ala-D-gamma-Glu-L-Lys-D-Ala-D-Ala)  (cytosol)

5. UDPMurAc(oyl-L-Ala-D-gamma-Glu-L-Lys-D-Ala-D-Ala):undecaprenyl-, EC 2.7.8.13
   Undecaprenylphosphate + UDPMurAc(oyl-L-Ala-D-gamma-Glu-L-Lys-D-Ala-D-Ala) <-> UMP + MurAc(oyl-L-Ala-D-gamma-Glu-L-Lys-D-Ala-D-Ala)-diphospho- undecaprenol  (cytosol)

6. UDPMurAc(oyl-L-Ala-D-gamma-Glu-L-Lys-D-Ala-D-Ala):undecaprenyl-, EC 2.7.8.13
   Undecaprenylphosphate + UDP-N-acetylmuramoyl-L-alanyl-D-glutamyl-6-carboxy-L-lysyl-D-alanyl- D-alanine <-> UMP + Undecaprenyl-diphospho-N-acetylmuramoyl-L-alanyl-D-glutamyl-meso-2-6-diaminopimeloyl-D-alanyl-D-alanine  (cytosol)

7. UDP-N-acetylglucosamine-N-acetylmuramyl-(pentapeptide)pyrophosphoryl-undecaprenol N-acetylglucosamine transferase, EC 2.4.1.227
   UDP-N-acetylglucosamine + Undecaprenyl-diphospho-N-acetylmuramoyl-L-alanyl-D-glutamyl-meso-2-6-diaminopimeloyl-D-alanyl-D-alanine <-> UDP + Undecaprenyl-diphospho-N-acetylmuramoyl--N-acetylglucosamine-L-ala-D-glu-meso-2-6-diaminopimeloyl-D-ala-D-ala  (cytosol)

8. UDP-N-acetylglucosamine-N-acetylmuramyl-(pentapeptide)pyrophosphoryl-undecaprenol N-acetylglucosamine transferase, EC 2.4.1.227
   UDP-N-acetylglucosamine + MurAc(oyl-L-Ala-D-gamma-Glu-L-Lys-D-Ala-D-Ala)-diphospho- undecaprenol <-> UDP + Undecaprenyl-diphospho-N-acetylmuramoyl-(N-acetylglucosamine)-L-alanyl-gamma-D-glutamyl-L-lysyl-D-alanyl-D-alanine  (cytosol)

9. Undecaprenyl-diphospho-N-acetylmuramoyl-(N-acetylglucosamine)-, EC 6.3.1.2
   ATP + NH3 + Undecaprenyl-diphospho-N-acetylmuramoyl-(N-acetylglucosamine)-L-alanyl-gamma-D-glutamyl-L-lysyl-D-alanyl-D-alanine -> ADP + Phosphate + H+ + Undecaprenyl-diphospho-N-acetylmuramoyl-(N-acetylglucosamine)-L-alanyl-D-isoglutaminyl-L-lysyl-D-alanyl-D-alanine  (cytosol)

10. Undecaprenyl-diphosphate phosphohydrolase, EC 3.6.1.27
   H2O + Bactoprenyl diphosphate -> Phosphate + H+ + Undecaprenylphosphate  (cytosol)